Chromatin organisation > post-translational histone modification > histone lysine methylation > class-I histone methyltransferase activities > PRC2 histone methylation complex > associated protein factors > chromatin-silencing modulator (ALP2)
Punica granatum, MapMan bin assignment (PLAZA 5.0)

Identifier: 12.3.3.2.1.2.5
Parent bin: Chromatin organisation > post-translational histone modification > histone lysine methylation > class-I histone methyltransferase activities > PRC2 histone methylation complex > associated protein factors

Genes assigned to this bin (1):
- PGR142G1344
